Menaquinone biosynthesis in Cryobacterium ruanii

Class: Quinol/quinone metabolism. Proteins placed by automatic annotation (unreviewed entries).

Sub-pathway: menaquinol from 1,4-dihydroxy-2-naphthoate
Step 1 of 2: 1,4-dihydroxy-2-naphthoate polyprenyltransferase (EC 2.5.1.74). Genes: menA (E3T47_07595, A0A4R9ANY6)
  an all-trans-polyprenyl diphosphate + 1,4-dihydroxy-2-naphthoate + H(+) = a 2-demethylmenaquinol + CO2 + diphosphate [RHEA:26478]
Step 2 of 2: demethylmenaquinone methyltransferase (EC 2.1.1.163). Genes: ubiE (E3T47_07625, A0A4R9AMW1)
  a 2-demethylmenaquinol + S-adenosyl-L-methionine = a menaquinol + S-adenosyl-L-homocysteine + H(+) [RHEA:42640]

Not placed at a step:
Member: o-succinylbenzoate synthase (EC 4.2.1.113). Genes: menC (E3T47_07565, A0A4V6QIH5)
  (1R,6R)-6-hydroxy-2-succinyl-cyclohexa-2,4-diene-1-carboxylate = 2-succinylbenzoate + H2O [RHEA:10196]
Member: 2-succinyl-5-enolpyruvyl-6-hydroxy-3-cyclohexene-1-carboxylic-acid synthase (EC 2.2.1.9). Genes: menD (E3T47_07610, A0A4R9AMV9)
  isochorismate + 2-oxoglutarate + H(+) = 5-enolpyruvoyl-6-hydroxy-2-succinyl-cyclohex-3-ene-1-carboxylate + CO2 [RHEA:25593]
Member: 1,4-dihydroxy-2-naphthoyl-CoA synthase (EC 4.1.3.36). Genes: menB (E3T47_07585, A0A4R9ANP2)
  2-succinylbenzoyl-CoA + H(+) = 1,4-dihydroxy-2-naphthoyl-CoA + H2O [RHEA:26562]
Other members. Genes: menC (E3T47_09035, A0A4R9ANQ9)
